Gut microbiome atlas model msp_0836: Propanoate metabolism
Organism: unclassified Muribaculaceae (metagenomic species pangenome msp_0836)
5 reactions.
The model file names no subsystems; reactions are grouped by the subsystem or pathway that their identifiers have in BiGG, VMH, KEGG or MetaCyc, so a group may be only a fragment of its pathway.

1. Acetoacetyl-CoA:acetate CoA-transferase (rxn00990), EC 2.8.3.8
   Acetate + Acetoacetyl-CoA <-> Acetyl-CoA + Acetoacetate  (cytosol)

2. Acetyl-CoA:formate C-acetyltransferase (rxn04794), EC 2.3.1.54
   CoA + 2-Oxobutyrate -> Formate + Propionyl-CoA  (cytosol)

3. acetyl-CoA:phosphate acetyltransferase (rxn00670), EC 2.3.1.8
   Phosphate + H+ + Propionyl-CoA <-> CoA + Propionyl phosphate  (cytosol)

4. ATP:acetate phosphotransferase (rxn00985), EC 2.7.2.1, 2.7.2.15
   ADP + Propionyl phosphate -> ATP + H+ + Propionate  (cytosol)

5. Propanoyl-CoA:(acceptor) 2,3-oxidoreductase (rxn06691), EC 1.3.99.3
   Propionyl-CoA + Electron-transferring flavoprotein <-> Acrylyl-CoA + Reduced electron-transferring flavoprotein  (cytosol)